Porphyrin metabolism - Ensifer adhaerens OV14
KEGG pathway ead00860
Organism: Ensifer adhaerens OV14 (Prokaryotes > Bacteria > Alphaproteobacteria > Ensifer)
Derived from the reference map by orthology, which does not show that the pathway is active here.
Class: Metabolism > Metabolism of cofactors and vitamins

[Cobalamin biosynthesis, aerobic, uroporphyrinogen III => precorrin 2 => cobyrinate a,c-diamide (module M00925, complete in this genome)]
Step 1: Uroporphyrinogen III => Precorrin 2. 2 S-Adenosyl-L-methionine + Uroporphyrinogen III <=> 2 S-Adenosyl-L-homocysteine + Precorrin 2 (R03194, EC 2.1.1.107). Catalysed by uroporphyrin-III C-methyltransferase / precorrin-2 dehydrogenase / sirohydrochlorin ferrochelatase: OV14_b0113, cysG (OV14_2542); uroporphyrin-III C-methyltransferase: cobA (OV14_3182).
Step 2: Precorrin 2 => Precorrin 3A. S-Adenosyl-L-methionine + Precorrin 2 <=> S-Adenosyl-L-homocysteine + Precorrin 3A + H+ (R03948, EC 2.1.1.130). Catalysed by precorrin-2/cobalt-factor-2 C20-methyltransferase: cobI (OV14_0447).
Step 3: Precorrin 3A => Precorrin 3B. Precorrin 3A + Oxygen + NADH + H+ <=> Precorrin 3B + NAD+ + H2O (R05217, EC 1.14.13.83). Catalysed by precorrin-3B synthase: cobG (OV14_0449).
Step 4: Precorrin 3B => Precorrin 4. S-Adenosyl-L-methionine + Precorrin 3B <=> S-Adenosyl-L-homocysteine + Precorrin 4 (R05180, EC 2.1.1.131). Catalysed by precorrin-3B C17-methyltransferase / cobalt-factor III methyltransferase: cobJ (OV14_0446).
Step 5: Precorrin 4 => Precorrin 5. S-Adenosyl-L-methionine + Precorrin 4 <=> S-Adenosyl-L-homocysteine + Precorrin 5 (R05181, EC 2.1.1.133). Catalysed by precorrin-4/cobalt-precorrin-4 C11-methyltransferase: cobM (OV14_0442).
Step 6: Precorrin 5 => Precorrin 6X. Precorrin 6X + Acetate + S-Adenosyl-L-homocysteine <=> Precorrin 5 + S-Adenosyl-L-methionine + H2O (R05219, EC 2.1.1.152). Catalysed by precorrin-6A synthase: cobF (OV14_0450).
Step 7: Precorrin 6X => Precorrin 6Y. Precorrin 6Y + NADP+ <=> Precorrin 6X + NADPH + H+ (R05150, EC 1.3.1.54). Catalysed by precorrin-6A/cobalt-precorrin-6A reductase: cobK (OV14_0445).
Step 8: Precorrin 6Y => Precorrin 8X. 2 S-Adenosyl-L-methionine + Precorrin 6Y <=> 2 S-Adenosyl-L-homocysteine + Precorrin 8X + CO2 (R05149, EC 2.1.1.132). Catalysed by precorrin-6B C5,15-methyltransferase / cobalt-precorrin-6B C5,C15-methyltransferase: cobL (OV14_0444).
Step 9: Precorrin 8X <=> Hydrogenobyrinate (R05177, EC 5.4.99.61). Catalysed by precorrin-8X/cobalt-precorrin-8 methylmutase: cobH (OV14_0448).
Step 10: Hydrogenobyrinate => Hydrogenobyrinate a,c diamide. Hydrogenobyrinate + 2 L-Glutamine + 2 ATP + 2 H2O <=> Hydrogenobyrinate a,c diamide + 2 Orthophosphate + 2 L-Glutamate + 2 ADP (R05224, EC 6.3.5.9). Catalysed by cobyrinic acid a,c-diamide synthase: cobB (OV14_3181).
Step 11: Hydrogenobyrinate a,c diamide => Cob(II)yrinate a,c diamide. Hydrogenobyrinate a,c diamide + Cobalt ion + ATP + H2O <=> Cob(II)yrinate a,c diamide + Orthophosphate + ADP + H+ (R05227, EC 6.6.1.2). Catalysed by cobaltochelatase CobN: cobN (OV14_3189); cobaltochelatase CobS: cobS (OV14_0134); cobaltochelatase CobT: cobT (OV14_0133).

[Cobalamin biosynthesis, anaerobic, uroporphyrinogen III => sirohydrochlorin => cobyrinate a,c-diamide (module M00924, partly present)]
Step 1: Uroporphyrinogen III => Precorrin 2. Reaction R03194 (OV14_b0113, cysG, cobA), as in step 1 of module M00925.
Step 2: Precorrin 2 => Sirohydrochlorin. Precorrin 2 + NAD+ <=> Sirohydrochlorin + NADH + H+ (R03947, EC 1.3.1.76). Catalysed by uroporphyrin-III C-methyltransferase / precorrin-2 dehydrogenase / sirohydrochlorin ferrochelatase: OV14_b0113, cysG.
Step 3: Sirohydrochlorin => Cobalt-sirohydrochlorin. Reaction R05807. No gene is listed for this step.
Step 4: Cobalt-sirohydrochlorin => Cobalt-factor III. Cobalt-sirohydrochlorin + S-Adenosyl-L-methionine <=> Cobalt-factor III + S-Adenosyl-L-homocysteine (R05808, EC 2.1.1.151). Catalysed by precorrin-2/cobalt-factor-2 C20-methyltransferase: cobI.
Step 5: Cobalt-factor III => Cobalt-precorrin 4. S-Adenosyl-L-methionine + Cobalt-factor III + Reduced acceptor <=> S-Adenosyl-L-homocysteine + Cobalt-precorrin 4 + Acceptor (R11580, EC 2.1.1.272). Catalysed by precorrin-3B C17-methyltransferase / cobalt-factor III methyltransferase: cobJ.
Step 6: Cobalt-precorrin 4 => Cobalt-precorrin 5A. Cobalt-precorrin 4 + S-Adenosyl-L-methionine <=> Cobalt-precorrin 5A + S-Adenosyl-L-homocysteine (R05810, EC 2.1.1.271). Catalysed by precorrin-4/cobalt-precorrin-4 C11-methyltransferase: cobM.
Step 7: Cobalt-precorrin 5A => Cobalt-precorrin 5B. Cobalt-precorrin 5A + H2O <=> Cobalt-precorrin 5B + Acetaldehyde (R07772, EC 3.7.1.12). Catalysed by cobalt-precorrin 5A hydrolase: cobE (OV14_3183).
Step 8: Cobalt-precorrin 5B => Cobalt-precorrin 6. Reaction R07773. No gene is listed for this step.
Step 9: Cobalt-precorrin 6 => Cobalt-dihydro-precorrin 6. Cobalt-precorrin 6 + NADH + H+ <=> Cobalt-dihydro-precorrin 6 + NAD+ (R05812, EC 1.3.1.106). Catalysed by precorrin-6A/cobalt-precorrin-6A reductase: cobK.
Step 10: Cobalt-dihydro-precorrin 6 => Cobalt-precorrin 7. Cobalt-dihydro-precorrin 6 + S-Adenosyl-L-methionine <=> Cobalt-precorrin 7 + S-Adenosyl-L-homocysteine + CO2 (R07774, EC 2.1.1.196). Catalysed by precorrin-6B C5,15-methyltransferase / cobalt-precorrin-6B C5,C15-methyltransferase: cobL.
Step 11: Cobalt-precorrin 7 => Cobalt-precorrin 8. Cobalt-precorrin 7 + S-Adenosyl-L-methionine <=> Cobalt-precorrin 8 + S-Adenosyl-L-homocysteine (R07775, EC 2.1.1.289). Catalysed by precorrin-6B C5,15-methyltransferase / cobalt-precorrin-6B C5,C15-methyltransferase: cobL.
Step 12: Cobalt-precorrin 8 <=> Cobyrinate (R05814, EC 5.4.99.60). Catalysed by precorrin-8X/cobalt-precorrin-8 methylmutase: cobH.
Step 13: Cobyrinate => Cob(II)yrinate a,c diamide. Cobyrinate + 2 L-Glutamine + 2 ATP + 2 H2O <=> Cob(II)yrinate a,c diamide + 2 L-Glutamate + 2 ADP + 2 Orthophosphate (R05815, EC 6.3.5.11). Catalysed by cobyrinic acid a,c-diamide synthase: cobB.

[Heme biosynthesis, plants and bacteria, glutamate => heme (module M00121, partly present)]
Step 1: L-Glutamate => L-Glutamyl-tRNA(Glu). tRNA(Glu) + L-Glutamate + ATP <=> L-Glutamyl-tRNA(Glu) + Diphosphate + AMP (R05578, EC 6.1.1.17). Catalysed by glutamyl-tRNA synthetase: gltX1 (OV14_0428).
Step 2: L-Glutamyl-tRNA(Glu) => (S)-4-Amino-5-oxopentanoate. Reaction R04109. No gene is listed for this step.
Step 3: (S)-4-Amino-5-oxopentanoate => 5-Aminolevulinate. Reaction R02272. No gene is listed for this step.
Step 4: 5-Aminolevulinate => Porphobilinogen. 2 5-Aminolevulinate <=> Porphobilinogen + 2 H2O (R00036, EC 4.2.1.24). Catalysed by porphobilinogen synthase: OV14_2236.
Step 5: Porphobilinogen => Hydroxymethylbilane. 4 Porphobilinogen + H2O <=> Hydroxymethylbilane + 4 Ammonia (R00084, EC 2.5.1.61). Catalysed by hydroxymethylbilane synthase: hemC (OV14_0639).
Step 6: Hydroxymethylbilane => Uroporphyrinogen III. Hydroxymethylbilane <=> Uroporphyrinogen III + H2O (R03165, EC 4.2.1.75). Catalysed by uroporphyrinogen-III synthase: OV14_0640.
Step 7: Uroporphyrinogen III => Coproporphyrinogen III. Uroporphyrinogen III <=> Coproporphyrinogen III + 4 CO2 (R03197, EC 4.1.1.37). Catalysed by uroporphyrinogen decarboxylase: hemE (OV14_0876).
Step 8: Coproporphyrinogen III => Protoporphyrinogen IX. Coproporphyrinogen III + Oxygen <=> Protoporphyrinogen IX + 2 CO2 + 2 H2O (R03220, EC 1.3.3.3). Catalysed by coproporphyrinogen III oxidase: fbcF2 (OV14_3008). Alternatively: Coproporphyrinogen III + 2 S-Adenosyl-L-methionine <=> Protoporphyrinogen IX + 2 CO2 + 2 L-Methionine + 2 5'-Deoxyadenosine (R06895, EC 1.3.98.3). Catalysed by oxygen-independent coproporphyrinogen III oxidase: hemN (OV14_3176), hemN (OV14_b0149).
Step 9: Protoporphyrinogen IX => Protoporphyrin. Protoporphyrinogen IX + 3 Acceptor <=> Protoporphyrin + 3 Reduced acceptor (R12605, EC 1.3.99.-). Catalysed by protoporphyrinogen IX oxidase: OV14_0875.
Step 10: Protoporphyrin => Heme. Protoporphyrin + Fe2+ <=> Heme + 2 H+ (R00310, EC 4.98.1.1). Catalysed by protoporphyrin/coproporphyrin ferrochelatase: hemH (OV14_0301).

[Cobalamin biosynthesis, cobyrinate a,c-diamide => cobalamin (module M00122, partly present)]
Step 1: Cob(II)yrinate a,c diamide => Adenosyl cobyrinate a,c diamide. 2 ATP + 2 Cob(II)yrinate a,c diamide + [Reduced NADPH---hemoprotein reductase] <=> 2 Triphosphate + 2 Adenosyl cobyrinate a,c diamide + [Oxidized NADPH---hemoprotein reductase] (R12184, EC 2.5.1.17). Catalysed by cob(I)alamin adenosyltransferase: OV14_0101; cob(I)alamin adenosyltransferase: cobO (OV14_3188).
Step 2: Adenosyl cobyrinate a,c diamide => Adenosyl cobyrinate hexaamide. Adenosyl cobyrinate a,c diamide + 4 L-Glutamine + 4 ATP + 4 H2O <=> Adenosyl cobyrinate hexaamide + 4 L-Glutamate + 4 Orthophosphate + 4 ADP (R05225, EC 6.3.5.10). Catalysed by adenosylcobyric acid synthase: OV14_3196.
Step 3: Adenosyl cobyrinate hexaamide => Adenosyl cobinamide. ATP + Adenosyl cobyrinate hexaamide + (R)-1-Aminopropan-2-ol <=> ADP + Orthophosphate + Adenosyl cobinamide (R07302, EC 6.3.1.10). Catalysed by cobalamin biosynthesis protein CobC: cobC (OV14_3180); adenosylcobinamide-phosphate synthase: cobD (OV14_3179).
Step 4: Adenosyl cobinamide => Adenosyl cobinamide phosphate. Adenosyl cobinamide + ATP <=> Adenosyl cobinamide phosphate + ADP (R05221, EC 2.7.1.156). Catalysed by adenosylcobinamide kinase / adenosylcobinamide-phosphate guanylyltransferase: cobP (OV14_3191). Alternatively: Adenosyl cobinamide + GTP <=> Adenosyl cobinamide phosphate + GDP (R06558, EC 2.7.1.156). Catalysed by adenosylcobinamide kinase / adenosylcobinamide-phosphate guanylyltransferase: cobP.
Alternative to steps 3-4: Adenosyl cobyrinate hexaamide => Adenosyl cobinamide phosphate. Adenosyl cobyrinate hexaamide + D-1-Aminopropan-2-ol O-phosphate + ATP <=> Adenosyl cobinamide phosphate + ADP + Orthophosphate (R06529, EC 6.3.1.10). Catalysed by cobalamin biosynthesis protein CobC: cobC; adenosylcobinamide-phosphate synthase: cobD.
Step 5: Adenosyl cobinamide phosphate => Adenosine-GDP-cobinamide. Adenosyl cobinamide phosphate + GTP <=> Adenosine-GDP-cobinamide + Diphosphate (R05222, EC 2.7.7.62). Catalysed by adenosylcobinamide kinase / adenosylcobinamide-phosphate guanylyltransferase: cobP.
Step 6: New starting compound: Dimethylbenzimidazole => N1-(5-Phospho-alpha-D-ribosyl)-5,6-dimethylbenzimidazole. Nicotinate D-ribonucleotide + Dimethylbenzimidazole <=> Nicotinate + N1-(5-Phospho-alpha-D-ribosyl)-5,6-dimethylbenzimidazole + H+ (R04148, EC 2.4.2.21). Catalysed by nicotinate-nucleotide--dimethylbenzimidazole phosphoribosyltransferase: cobU (OV14_3082).
Step 7: N1-(5-Phospho-alpha-D-ribosyl)-5,6-dimethylbenzimidazole => alpha-Ribazole. Reaction R04594. No gene is listed for this step.
Step 8: Adenosine-GDP-cobinamide + alpha-Ribazole => Cobamide coenzyme. Cobamide coenzyme + GMP <=> Adenosine-GDP-cobinamide + alpha-Ribazole (R05223, EC 2.7.8.26). Catalysed by adenosylcobinamide-GDP ribazoletransferase: OV14_3084.

[Further reactions]
Coproporphyrin III => Fe-coproporphyrin III. Fe-coproporphyrin III + 2 H+ <=> Coproporphyrin III + Fe2+ (R11329, EC 4.99.1.9). Catalysed by protoporphyrin/coproporphyrin ferrochelatase: hemH.
Glycine => 5-Aminolevulinate. Succinyl-CoA + Glycine <=> 5-Aminolevulinate + CoA + CO2 (R00830, EC 2.3.1.37). Catalysed by 5-aminolevulinate synthase: hemA (OV14_0545).
Sirohydrochlorin => Siroheme. Siroheme + 2 H+ <=> Fe2+ + Sirohydrochlorin (R02864, EC 4.99.1.4). Catalysed by uroporphyrin-III C-methyltransferase / precorrin-2 dehydrogenase / sirohydrochlorin ferrochelatase: OV14_b0113, cysG.
Cob(II)yrinate a,c diamide => Cob(I)yrinate a,c diamide. 2 Cob(II)yrinate a,c diamide + Reduced FMN <=> 2 Cob(I)yrinate a,c diamide + FMN + 2 H+ (R05218, EC 1.16.8.-). Catalysed by cob(II)yrinic acid a,c-diamide reductase: OV14_2932.
Cob(I)yrinate a,c diamide => Adenosyl cobyrinate a,c diamide. Cob(I)yrinate a,c diamide + ATP <=> Adenosyl cobyrinate a,c diamide + Triphosphate (R05220, EC 2.5.1.17). Catalysed by cob(I)alamin adenosyltransferase: OV14_0101; cob(I)alamin adenosyltransferase: cobO.
Uroporphyrinogen I => Coproporphyrinogen I. Uroporphyrinogen I <=> Coproporphyrinogen I + 4 CO2 (R04972, EC 4.1.1.37). Catalysed by uroporphyrinogen decarboxylase: hemE.
Fe2+ => Fe3+. Oxygen + 4 Fe2+ + 4 H+ <=> 4 Fe3+ + 2 H2O (R00078, EC 1.16.3.1). Catalysed by bacterioferritin: OV14_0681.
Heme => Heme O. Heme + H2O + trans,trans-Farnesyl diphosphate <=> Heme O + Diphosphate (R07411, EC 2.5.1.141). Catalysed by heme o synthase: ctaB (OV14_1845).
Heme O => Heme A. Heme O + H2O + 2 Acceptor <=> Heme A + 2 Reduced acceptor (R07412, EC 1.17.99.9). Catalysed by heme a synthase: OV14_2276.
Heme => Biliverdin-IX-delta + Fe2+. Heme + 3 Reduced acceptor + 3 Oxygen <=> Biliverdin-IX-delta + CO + Fe2+ + 3 Acceptor + 3 H2O (R11816, EC 1.14.99.58). Catalysed by heme oxygenase (biliverdin-IX-beta and delta-forming): OV14_3875.
Heme => Biliverdin-IX-beta + Fe2+. Heme + 3 Reduced acceptor + 3 Oxygen <=> Biliverdin-IX-beta + CO + Fe2+ + 3 Acceptor + 3 H2O (R11817, EC 1.14.99.58). Catalysed by heme oxygenase (biliverdin-IX-beta and delta-forming): OV14_3875.
Cob(I)alamin => Cobamide coenzyme. ATP + Cob(I)alamin <=> Triphosphate + Cobamide coenzyme (R01492, EC 2.5.1.17). Catalysed by cob(I)alamin adenosyltransferase: OV14_0101; cob(I)alamin adenosyltransferase: cobO.
Cobinamide => Adenosyl cobinamide. ATP + Cobinamide <=> Triphosphate + Adenosyl cobinamide (R07268, EC 2.5.1.17). Catalysed by cob(I)alamin adenosyltransferase: OV14_0101; cob(I)alamin adenosyltransferase: cobO.

[Modules complete in this genome]
Cobalamin biosynthesis, aerobic, uroporphyrinogen III => precorrin 2 => cobyrinate a,c-diamide (M00925)
